Glycerophospholipid metabolism - Candidatus Filomicrobium marinum Y
KEGG pathway fiy00564
Organism: Candidatus Filomicrobium marinum Y (Prokaryotes > Bacteria > Alphaproteobacteria > Filomicrobium)
Genes are placed on KEGG's reference pathway by orthology. The organism may not use every step.
Class: Metabolism > Lipid metabolism

[Phosphatidylethanolamine (PE) biosynthesis, PA => PS => PE (module M00093, partly present)]
Step 1: Phosphatidate => CDP-diacylglycerol. CTP + Phosphatidate <=> Diphosphate + CDP-diacylglycerol (R01799, EC 2.7.7.41). Catalysed by phosphatidate cytidylyltransferase: BN1229_v1_2941.
Step 2: CDP-diacylglycerol => Phosphatidylserine. Reaction R01800. No gene is listed for this step.
Step 3: Phosphatidylserine => Phosphatidylethanolamine. Phosphatidylserine <=> Phosphatidylethanolamine + CO2 (R02055, EC 4.1.1.65). Catalysed by phosphatidylserine decarboxylase: psd (BN1229_v1_4014).

[Further reactions]
* 1,2-Diacyl-sn-glycerol => Phosphatidate. ATP + 1,2-Diacyl-sn-glycerol <=> ADP + Phosphatidate (R02240, EC 2.7.1.107). Catalysed by diacylglycerol kinase (ATP): BN1229_v1_1768.
* 1,2-Diacyl-sn-glycerol => Diacylglycerylhomoserine. 1,2-Diacyl-sn-glycerol + S-Adenosyl-L-methionine <=> Diacylglycerylhomoserine + 5'-Methylthioadenosine (R09072). Catalysed by S-adenosylmethionine-diacylglycerol 3-amino-3-carboxypropyl transferase: BN1229_v1_2141.
* Diacylglycerylhomoserine => Diacylglyceryl-N,N,N-trimethylhomoserine. Diacylglycerylhomoserine + 3 S-Adenosyl-L-methionine <=> Diacylglyceryl-N,N,N-trimethylhomoserine + 3 S-Adenosyl-L-homocysteine (R09073). Catalysed by S-adenosylmethionine-diacylgycerolhomoserine-N-methlytransferase: BN1229_v1_2142.
* sn-Glycerol 3-phosphate <=> Glycerone phosphate. sn-Glycerol 3-phosphate + NAD+ <=> Glycerone phosphate + NADH + H+ (R00842, EC 1.1.1.94). Catalysed by glycerol-3-phosphate dehydrogenase (NAD(P)+): gpsA (BN1229_v1_1178).
* 1-Acyl-sn-glycerol 3-phosphate => Phosphatidate. Phosphatidate + CoA <=> 1-Acyl-sn-glycerol 3-phosphate + Acyl-CoA (R02241, EC 2.3.1.51). Catalysed by 1-acyl-sn-glycerol-3-phosphate acyltransferase: BN1229_v1_1596.
* 2,3-Bis-(O-geranylgeranyl)-sn-glycerol 1-phosphate => 2,3-Bis-(O-phytanyl)-sn-glycerol 1-phosphate. 2,3-Bis-(O-phytanyl)-sn-glycerol 1-phosphate + 8 NAD+ <=> 2,3-Bis-(O-geranylgeranyl)-sn-glycerol 1-phosphate + 8 NADH + 8 H+ (R10325, EC 1.3.1.101). Catalysed by digeranylgeranylglycerophospholipid reductase: BN1229_v1_0193.
* 2,3-Bis-(O-geranylgeranyl)-sn-glycerol 1-phosphate => 2,3-Bis-(O-phytanyl)-sn-glycerol 1-phosphate. 2,3-Bis-(O-phytanyl)-sn-glycerol 1-phosphate + 8 NADP+ <=> 2,3-Bis-(O-geranylgeranyl)-sn-glycerol 1-phosphate + 8 NADPH + 8 H+ (R10326, EC 1.3.1.101). Catalysed by digeranylgeranylglycerophospholipid reductase: BN1229_v1_0193.
* 2,3-Bis-(O-geranylgeranyl)-sn-glycerol 1-phosphate => 2,3-Bis-(O-phytanyl)-sn-glycerol 1-phosphate. 2,3-Bis-(O-phytanyl)-sn-glycerol 1-phosphate + Acceptor <=> 2,3-Bis-(O-geranylgeranyl)-sn-glycerol 1-phosphate + Reduced acceptor (R10331, EC 1.3.7.11). Catalysed by digeranylgeranylglycerophospholipid reductase: BN1229_v1_0193.
* sn-Glycerol 3-phosphate <=> Glycerone phosphate. sn-Glycerol 3-phosphate + NADP+ <=> Glycerone phosphate + NADPH + H+ (R00844, EC 1.1.1.94). Catalysed by glycerol-3-phosphate dehydrogenase (NAD(P)+): gpsA.
* sn-Glycerol 3-phosphate => 1-Acyl-sn-glycerol 3-phosphate. Acyl phosphate + sn-Glycerol 3-phosphate <=> 1-Acyl-sn-glycerol 3-phosphate + Orthophosphate (R12241, EC 2.3.1.275). Catalysed by acyl phosphate:glycerol-3-phosphate acyltransferase: plsY (BN1229_v1_0355).
* 2-Acyl-sn-glycero-3-phosphoethanolamine => Phosphatidylethanolamine. Acyl-[acyl-carrier protein] + 2-Acyl-sn-glycero-3-phosphoethanolamine <=> Acyl-carrier protein + Phosphatidylethanolamine (R04864, EC 2.3.1.40). Catalysed by acyl-[acyl-carrier-protein]-phospholipid O-acyltransferase / long-chain-fatty-acid--[acyl-carrier-protein] ligase: BN1229_v1_2299, BN1229_v1_2840.
* CDP-diacylglycerol + Phosphatidylglycerol => Cardiolipin. Phosphatidylglycerol + CDP-diacylglycerol <=> Cardiolipin + CMP (R02030, EC 2.7.8.41). Catalysed by cardiolipin synthase (CMP-forming): pgsA (BN1229_v1_0077), BN1229_v1_3922.

[Other genes on the map]
* BN1229_v1_2319: Alpha/beta hydrolase [K01048; EC 3.1.1.5]
